A KEGG organism pathway
Organism: Candidatus Thioglobus autotrophicus (Prokaryotes > Bacteria > other Gammaproteobacteria > Thioglobus)
Genes are placed on KEGG's reference pathway by orthology. The organism may not use every step.

[Reaction sequence 1 (genes listed for only part of it)]
1) Pyruvate => (R)-2-Methylmalate. Reaction R07399. No gene is listed for this step.
2) (R)-2-Methylmalate <=> 2-Methylmaleate. (R)-2-Methylmalate <=> 2-Methylmaleate + H2O (R03896, EC 4.2.1.35). Catalysed by 3-isopropylmalate/(R)-2-methylmalate dehydratase large subunit: SP60_01135; 3-isopropylmalate/(R)-2-methylmalate dehydratase small subunit: SP60_01140.
3) 2-Methylmaleate <=> D-erythro-3-Methylmalate. 2-Methylmaleate + H2O <=> D-erythro-3-Methylmalate (R03898, EC 4.2.1.35). Catalysed by 3-isopropylmalate/(R)-2-methylmalate dehydratase large subunit: SP60_01135; 3-isopropylmalate/(R)-2-methylmalate dehydratase small subunit: SP60_01140.
4) D-erythro-3-Methylmalate <=> 2-Oxobutanoate. 2-Oxobutanoate + CO2 + NADH + H+ <=> D-erythro-3-Methylmalate + NAD+ (R00994, EC 1.1.1.85). Catalysed by 3-isopropylmalate dehydrogenase: SP60_04660.

[Further reactions]
* Pyruvate => (S)-2-Acetolactate. (S)-2-Acetolactate + CO2 <=> 2 Pyruvate (R00226, EC 2.2.1.6). Catalysed by acetolactate synthase I/II/III large subunit: SP60_00515, SP60_06980; acetolactate synthase I/III small subunit: SP60_00510.
* Itaconate <=> Itaconyl-CoA. ATP + Itaconate + CoA <=> ADP + Orthophosphate + Itaconyl-CoA (R02404, EC 6.2.1.5). Catalysed by succinyl-CoA synthetase alpha subunit: SP60_05115; succinyl-CoA synthetase beta subunit: sucC (SP60_05120).

The pathway described above: C5-Branched dibasic acid metabolism - Candidatus Thioglobus autotrophicus
KEGG pathway tho00660
Class: Metabolism > Carbohydrate metabolism
